Organism: Paenibacillus vortex V453. Proteins placed by automatic annotation (unreviewed entries).

Member: D-alanine--D-alanine ligase (EC 6.3.2.4). Genes: ddl (PVOR_25081, A0A2R9SPX3), ddl (PVOR_06655, A0A2R9SZV1)
  2 D-alanine + ATP = D-alanyl-D-alanine + ADP + phosphate + H(+) [RHEA:11224]
Member: UDP-N-acetylmuramate dehydrogenase (EC 1.3.1.98). Genes: murB (PVOR_21539, A0A2R9SRA6), murB (PVOR_11339, A0A2R9SXG5)
  UDP-N-acetyl-alpha-D-muramate + NADP(+) = UDP-N-acetyl-3-O-(1-carboxyvinyl)-alpha-D-glucosamine + NADPH + H(+) [RHEA:12248]
Member: glutamate racemase (EC 5.1.1.3). Genes: murI (PVOR_24209, A0A2R9SPY8), murI (PVOR_24929, A0A2R9SQD9)
  L-glutamate = D-glutamate [RHEA:12813]
Member: UDP-N-acetylmuramoyl-L-alanine--D-glutamate ligase (EC 6.3.2.9). Genes: murD (PVOR_11319, A0A2R9SXH6)
  UDP-N-acetyl-alpha-D-muramoyl-L-alanine + D-glutamate + ATP = UDP-N-acetyl-alpha-D-muramoyl-L-alanyl-D-glutamate + ADP + phosphate + H(+) [RHEA:16429]
Member: UDP-N-acetylglucosamine 1-carboxyvinyltransferase (EC 2.5.1.7). Genes: murA (PVOR_31971, A0A2R9SKA0), murA (PVOR_11344, A0A2R9SXG8), murA (PVOR_02766, A0A2R9T1P5)
  phosphoenolpyruvate + UDP-N-acetyl-alpha-D-glucosamine = UDP-N-acetyl-3-O-(1-carboxyvinyl)-alpha-D-glucosamine + phosphate [RHEA:18681]
Member: UDP-N-acetylmuramate--L-alanine ligase (EC 6.3.2.8). Genes: murC (PVOR_09740, A0A2R9SZ07)
  UDP-N-acetyl-alpha-D-muramate + L-alanine + ATP = UDP-N-acetyl-alpha-D-muramoyl-L-alanine + ADP + phosphate + H(+) [RHEA:23372]
Member: UDP-N-acetylmuramoyl-L-alanyl-D-glutamate--2,6-diaminopimelate ligase (EC 6.3.2.13). Genes: murE (PVOR_11304, A0A2R9SXM9)
  UDP-N-acetyl-alpha-D-muramoyl-L-alanyl-D-glutamate + meso-2,6-diaminopimelate + ATP = UDP-N-acetyl-alpha-D-muramoyl-L-alanyl-gamma-D-glutamyl-meso-2,6-diaminopimelate + ADP + phosphate + H(+) [RHEA:23676]
Member: UDP-N-acetylmuramoyl-tripeptide--D-alanyl-D-alanine ligase (EC 6.3.2.10). Genes: murF (PVOR_11309, A0A2R9SXJ7)
  D-alanyl-D-alanine + UDP-N-acetyl-alpha-D-muramoyl-L-alanyl-gamma-D-glutamyl-meso-2,6-diaminopimelate + ATP = UDP-N-acetyl-alpha-D-muramoyl-L-alanyl-gamma-D-glutamyl-meso-2,6-diaminopimeloyl-D-alanyl-D-alanine + ADP + phosphate + H(+) [RHEA:28374]
Member: phospho-N-acetylmuramoyl-pentapeptide-transferase (EC 2.7.8.13). Genes: mraY (PVOR_15204, A0A2R9SUI1), mraY (PVOR_11314, A0A2R9SXP3)
  UDP-N-acetyl-alpha-D-muramoyl-L-alanyl-gamma-D-glutamyl-meso-2,6-diaminopimeloyl-D-alanyl-D-alanine + di-trans,octa-cis-undecaprenyl phosphate = di-trans,octa-cis-undecaprenyl diphospho-N-acetyl-alpha-D-muramoyl-L-alanyl-D-glutamyl-meso-2,6-diaminopimeloyl-D-alanyl-D-alanine + UMP [RHEA:28386]
Member: undecaprenyldiphospho-muramoylpentapeptide beta-N-acetylglucosaminyltransferase (EC 2.4.1.227). Genes: murG (PVOR_17719, A0A2R9STR5)
  di-trans,octa-cis-undecaprenyl diphospho-N-acetyl-alpha-D-muramoyl-L-alanyl-D-glutamyl-meso-2,6-diaminopimeloyl-D-alanyl-D-alanine + UDP-N-acetyl-alpha-D-glucosamine = di-trans,octa-cis-undecaprenyl diphospho-[N-acetyl-alpha-D-glucosaminyl-(1->4)]-N-acetyl-alpha-D-muramoyl-L-alanyl-D-glutamyl-meso-2,6-diaminopimeloyl-D-alanyl-D-alanine + UDP + H(+) [RHEA:31227]
Other members. Genes: PVOR_24654 (A0A2R9SQ79), murE (PVOR_21194, A0A2R9SR48), amj (PVOR_23524, A0A2R9SSF8), PVOR_13219 (A0A2R9SVA7), PVOR_11665 (A0A2R9SW83), PVOR_11750 (A0A2R9SW88), PVOR_02526 (A0A2R9T1J9)

Pathway: peptidoglycan biosynthesis (cell wall biogenesis) in Paenibacillus vortex V453.
